Molybdopterin biosynthesis in Hymenobacter edaphi

Class: Cofactor biosynthesis. Proteins placed by automatic annotation (unreviewed entries).

Member: molybdopterin molybdotransferase (EC 2.10.1.1). Genes: DLM85_06470 (A0A328BX89)
  adenylyl-molybdopterin + molybdate = Mo-molybdopterin + AMP + H(+) [RHEA:35047]
Member: GTP 3',8-cyclase (EC 4.1.99.22). Genes: moaA (DLM85_06390, A0A328BZ84)
  GTP + AH2 + S-adenosyl-L-methionine = (8S)-3',8-cyclo-7,8-dihydroguanosine 5'-triphosphate + 5'-deoxyadenosine + L-methionine + A + H(+) [RHEA:49576]
Member: cyclic pyranopterin monophosphate synthase (EC 4.6.1.17). Genes: moaC (DLM85_06465, A0A328BTT3)
  (8S)-3',8-cyclo-7,8-dihydroguanosine 5'-triphosphate = cyclic pyranopterin phosphate + diphosphate [RHEA:49580]
Other members. Genes: moaD (DLM85_06395, A0A328BV09)
